Cell cycle organisation > germline development > embryogenesis > regulatory factor (GCD1)
Ceratophyllum demersum, MapMan bin assignment (PLAZA 5.0)

Identifier: 13.7.4.3
Parent bin: Cell cycle organisation > germline development > embryogenesis

Genes assigned to this bin (2):
- CDE03G0379
- CDE06G0993
